Nicotinate and nicotinamide metabolism - Cellulomonas gilvus
KEGG pathway cga00760
Organism: Cellulomonas gilvus (Prokaryotes > Bacteria > Actinomycetota > Cellulomonas)
Genes are placed on KEGG's reference pathway by orthology. The organism may not use every step.
Only part of this genome's gene assignments is listed here.
Class: Metabolism > Metabolism of cofactors and vitamins

NAD biosynthesis, aspartate => quinolinate => NAD (module M00115, complete in this genome)
(1) L-Aspartate => Iminoaspartate. L-Aspartate + Oxygen <=> Iminoaspartate + Hydrogen peroxide (R00481, EC 1.4.3.16). Catalysed by L-aspartate oxidase: Celgi_0368.
(2) Iminoaspartate => Quinolinate. Quinolinate + 2 H2O + Orthophosphate <=> Iminoaspartate + Glycerone phosphate (R04292, EC 2.5.1.72). Catalysed by quinolinate synthase: Celgi_1413.
(3) Quinolinate => Nicotinate D-ribonucleotide. Nicotinate D-ribonucleotide + Diphosphate + CO2 <=> Quinolinate + 5-Phospho-alpha-D-ribose 1-diphosphate (R03348, EC 2.4.2.19). Catalysed by nicotinate-nucleotide pyrophosphorylase (carboxylating): Celgi_0369.
(4) Nicotinate D-ribonucleotide <=> Deamino-NAD+. ATP + Nicotinate D-ribonucleotide <=> Diphosphate + Deamino-NAD+ (R03005, EC 2.7.7.1, 2.7.7.18). Catalysed by nicotinate-nucleotide adenylyltransferase: Celgi_1183; HTH-type transcriptional regulator, transcriptional repressor of NAD biosynthesis genes: Celgi_2358.
(5) Deamino-NAD+ => NAD+. ATP + Deamino-NAD+ + L-Glutamine + H2O <=> AMP + Diphosphate + NAD+ + L-Glutamate (R00257, EC 6.3.5.1). Catalysed by NAD+ synthase (glutamine-hydrolysing): Celgi_1382.

Further reactions
* Succinate semialdehyde => Succinate. Succinate semialdehyde + NAD+ + H2O <=> Succinate + NADH + H+ (R00713, EC 1.2.1.16). Catalysed by succinate-semialdehyde dehydrogenase / glutarate-semialdehyde dehydrogenase: Celgi_0899, Celgi_2062.
* Succinate semialdehyde => Succinate. Succinate semialdehyde + NADP+ + H2O <=> Succinate + NADPH + H+ (R00714, EC 1.2.1.16, 1.2.1.79). Catalysed by succinate-semialdehyde dehydrogenase / glutarate-semialdehyde dehydrogenase: Celgi_0899, Celgi_2062.
* Nicotinate D-ribonucleotide <=> Nicotinate. Nicotinate D-ribonucleotide + Diphosphate + ADP + Orthophosphate <=> Nicotinate + 5-Phospho-alpha-D-ribose 1-diphosphate + ATP + H2O + H+ (R01724, EC 6.3.4.21). Catalysed by nicotinate phosphoribosyltransferase: Celgi_2237.
* Nicotinate D-ribonucleotide => Nicotinate D-ribonucleoside. Nicotinate D-ribonucleotide + H2O <=> Nicotinate D-ribonucleoside + Orthophosphate (R03346, EC 3.1.3.5). Catalysed by 5'-nucleotidase: Celgi_1959; 5'-nucleotidase: Celgi_2762.
* Nicotinate D-ribonucleoside <=> Nicotinate. Nicotinate D-ribonucleoside + Orthophosphate <=> Nicotinate + alpha-D-Ribose 1-phosphate + H+ (R02295, EC 2.4.2.1). Catalysed by purine-nucleoside phosphorylase: Celgi_2509.
* Deamino-NAD+ => Nicotinate D-ribonucleotide. Deamino-NAD+ + H2O <=> AMP + Nicotinate D-ribonucleotide (R03004, EC 3.6.1.22). Catalysed by NAD+ diphosphatase: Celgi_0975.
* Nicotinamide => Nicotinate. Nicotinamide + H2O <=> Nicotinate + Ammonia (R01268, EC 3.5.1.19). Catalysed by nicotinamidase/pyrazinamidase: Celgi_0576.
* NAD+ => Nicotinamide D-ribonucleotide. NAD+ + H2O <=> AMP + Nicotinamide D-ribonucleotide (R00103, EC 3.6.1.22). Catalysed by NAD+ diphosphatase: Celgi_0975.
* Nicotinamide D-ribonucleotide <=> NAD+. ATP + Nicotinamide D-ribonucleotide <=> Diphosphate + NAD+ (R00137, EC 2.7.7.1, 2.7.7.18). Catalysed by nicotinate-nucleotide adenylyltransferase: Celgi_1183; HTH-type transcriptional regulator, transcriptional repressor of NAD biosynthesis genes: Celgi_2358.
* NAD+ => NADP+. ATP + NAD+ <=> ADP + NADP+ (R00104, EC 2.7.1.23). Catalysed by NAD+ kinase: Celgi_1938.
* NAD+ => Nicotinamide. NAD+ + Histone N6-acetyl-L-lysine + H2O <=> Nicotinamide + Histone-L-lysine + O-Acetyl-ADP-ribose + H+ (R10633, EC 2.3.1.286). Catalysed by NAD-dependent protein deacetylase/lipoamidase: Celgi_2785.
* NAD+ => Nicotinamide. NAD+ + Protein N6-acetyl-L-lysine + H2O <=> Nicotinamide + Protein lysine + O-Acetyl-ADP-ribose + H+ (R10634, EC 2.3.1.286). Catalysed by NAD-dependent protein deacetylase/lipoamidase: Celgi_2785.
* NAD+ <=> NADP+. NADPH + NAD+ + H+ <=> NADP+ + NADH + H+ (R13176, EC 7.1.1.1). Catalysed by proton-translocating NAD(P)+ transhydrogenase subunit alpha: Celgi_0630; proton-translocating NAD(P)+ transhydrogenase subunit beta: Celgi_0631.
* Nicotinamide D-ribonucleotide => Nicotinate D-ribonucleotide. Nicotinamide D-ribonucleotide + H2O <=> Nicotinate D-ribonucleotide + Ammonia (R02322, EC 3.5.1.42). Catalysed by nicotinamide-nucleotide amidase: Celgi_2053.
* Nicotinamide D-ribonucleotide => Nicotinamide-beta-riboside. Nicotinamide D-ribonucleotide + H2O <=> Nicotinamide-beta-riboside + Orthophosphate (R02323, EC 3.1.3.5). Catalysed by 5'-nucleotidase: Celgi_1959; 5'-nucleotidase: Celgi_2762.
* Nicotinamide-beta-riboside <=> Nicotinamide. Nicotinamide-beta-riboside + Orthophosphate <=> Nicotinamide + alpha-D-Ribose 1-phosphate (R02294, EC 2.4.2.1). Catalysed by purine-nucleoside phosphorylase: Celgi_2509.
* Nicotinamide-beta-riboside => Nicotinamide D-ribonucleotide. ATP + Nicotinamide-beta-riboside <=> ADP + Nicotinamide D-ribonucleotide (R02324, EC 2.7.1.22). Catalysed by HTH-type transcriptional regulator, transcriptional repressor of NAD biosynthesis genes: Celgi_2358.

Modules complete in this genome
* NAD biosynthesis, aspartate => quinolinate => NAD (M00115)
